Protein translocation > chloroplast > thylakoid membrane SRP insertion system > TIC-to-SRP handover factor (LTD)
Phyllostachys edulis, MapMan bin assignment (PLAZA 5.0)

Identifier: 23.1.7.1
Parent bin: Protein translocation > chloroplast > thylakoid membrane SRP insertion system

Genes assigned to this bin (1):
- PH02Gene39690
